Organism: Setaria italica
Source: MapMan bin assignment (PLAZA 5.0)

Genes assigned to this bin (1):
- Seita.7G144300

MapMan bin: Cell cycle organisation > mitosis and meiosis > sister chromatid separation > spindle assembly checkpoint machinery > checkpoint protein (MAD2)
Identifier: 13.3.4.5.4
Parent bin: Cell cycle organisation > mitosis and meiosis > sister chromatid separation > spindle assembly checkpoint machinery
